One subsystem of 2027290.27 (emmamglass/ProbioticsAndWomensHealth), a genome-scale metabolic model of Providencia huaxiensis: 21 reactions and 36 genes.
The model file names no subsystems; reactions are grouped by the subsystem or pathway that their identifiers have in BiGG, VMH, KEGG or MetaCyc, so a group may be only a fragment of its pathway.
Identifiers like prq:CYG50_11495 are KEGG genes, often of other species, which seem to stand in for this genome's matching genes.

1. Succinate-Semialdehyde Dehydrogenase (Nad(P)+), EC 1.2.1.16, 1.2.1.79
   4-Oxobutanoate + H2O + NADP <=> NADPH + Succinate + 2 H+  (cytosol)
   Genes: prq:CYG50_11495 or prq:CYG50_12985

2. Succinate-semialdehyde dehydrogenase, EC 1.2.1.16, 1.2.1.24
   H2O + NAD + 4-Oxobutanoate <=> NADH + Succinate + 2 H+  (cytosol)
   Genes: prq:CYG50_11495 or prq:CYG50_12985

3. (S)-1-Pyrroline-5-Carboxylate:Nadp+ Oxidoreductase, EC 1.5.1.12
   1-Pyrroline-5-carboxylate + 2 H2O + NADP <=> NADPH + L-Glutamate + H+  (cytosol)
   Genes: prq:CYG50_08900

4. Glutamate Dehydrogenase 2, EC 1.4.1.3, 1.4.1.4
   H2O + NADP + L-Glutamate <=> NADPH + NH3 + 2-Oxoglutarate + H+  (cytosol)
   Genes: prq:CYG50_15605 or sacz:AOT14_29160 or prq:CYG50_19950

5. ALT, EC 2.6.1.2
   2-Oxoglutarate + L-Alanine <=> Pyruvate + L-Glutamate  (cytosol)
   Genes: prq:CYG50_02690 or lhk:LHK_02491

6. GLUDC, EC 4.1.1.15
   L-Glutamate + H+ => GABA + CO2  (cytosol)
   Genes: vni:VIBNI_A2557 or prq:CYG50_17160

7. Glucosamine--Fructose-6-Phosphate Aminotransferase (Isomerizing), EC 2.6.1.16
   L-Glutamine + D-fructose-6-phosphate <=> D-Glucosamine phosphate + L-Glutamate  (cytosol)
   Genes: prq:CYG50_16000 or kbs:EPA93_33175 or red:roselon_00100

8. 1-Pyrroline-5-Carboxylate Dehydrogenase, EC 1.5.1.12
   2 H2O + NAD + 1-Pyrroline-5-carboxylate <=> NADH + L-Glutamate + H+  (cytosol)
   Genes: prq:CYG50_08900

9. 2-oxoglutarate-glutamate aminotransferase, EC 2.6.1.1
   2-Oxoglutarate + L-Aspartate <=> L-Glutamate + Oxaloacetate  (cytosol)
   Genes: prq:CYG50_09325

10. GOGAT, EC 1.4.1.13
   NADP + 2 L-Glutamate <=> NADPH + 2-Oxoglutarate + L-Glutamine + H+  (cytosol)
   Genes: prq:CYG50_19950

11. 2-Oxoglutaramate amidohydrolase, EC 3.5.1.-, 3.5.1.111, 3.5.1.3
   2-Oxoglutaramate + H2O <=> NH3 + 2-Oxoglutarate  (cytosol)
   Genes: hgn:E6W36_08880 or mcub:MCBB_0803 or psx:DR96_2356

12. GLUN, EC 3.5.1.2, 3.5.1.38, 6.3.5.4
   H2O + L-Glutamine => NH3 + L-Glutamate  (cytosol)
   Genes: prq:CYG50_12220 or fto:X557_09730 or prq:CYG50_12225 or haxi:HAALTHF_04080n or prq:CYG50_11110 or hht:F506_08165 or ctc:CTC_01706

13. Glutamate-Ammonia Ligase, EC 6.3.1.2
   ATP + NH3 + L-Glutamate => ADP + Phosphate + L-Glutamine + H+  (cytosol)
   Genes: prq:CYG50_14735

14. 2-Oxosuccinamate amidohydrolase, EC 3.5.1.-, 3.5.1.3
   2-Oxosuccinamate + H2O <=> NH3 + Oxaloacetate  (cytosol)
   Genes: hgn:E6W36_08880 or mcub:MCBB_0803 or psx:DR96_2356

15. 2-(Nomega-L-arginino)succinate arginine-lyase (fumarate-forming), EC 4.3.2.1
   L-Argininosuccinate <=> L-Arginine + Fumarate  (cytosol)
   Genes: prq:CYG50_17190

16. L-Aspartate ammonia-lyase, EC 3.5.1.38, 4.3.1.1
   L-Aspartate <=> NH3 + Fumarate  (cytosol)
   Genes: prq:CYG50_19370 or caby:Cabys_2095

17. ARGSS, EC 6.3.4.5
   Citrulline + ATP + L-Aspartate => PPi + AMP + 2 H+ + L-Argininosuccinate  (cytosol)
   Genes: prq:CYG50_17185

18. ASNN, EC 3.5.1.1, 3.5.1.38
   L-Asparagine + H2O => NH3 + L-Aspartate  (cytosol)
   Genes: prq:CYG50_09490 or hht:F506_08165 or slau:SLA_1544 or prq:CYG50_04675

19. L-ASPARTATE-OXIDASE-RXN, EC 1.4.3.16, 1.4.3.2
   H2O + O2 + L-Aspartate => NH3 + H2O2 + Oxaloacetate  (cytosol)
   Genes: prq:CYG50_01790

20. Aspartate Racemase, EC 5.1.1.13
   L-Aspartate <=> D-Aspartate  (cytosol)
   Genes: prq:CYG50_07180 or prq:CYG50_11320

21. L-Aspartate:ammonia ligase (AMP-forming), EC 6.3.1.1, 6.3.5.4
   ATP + NH3 + L-Aspartate => PPi + AMP + 2 H+ + L-Asparagine  (cytosol)
   Genes: prq:CYG50_15925

Subsystem: Alanine, aspartate and glutamate metabolism